One subsystem of EMBL GEMs Cryobacterium flavum CGMCC 1 11215, a genome-scale metabolic model of Cryobacterium flavum CGMCC 1 11215: 88 reactions and 81 genes.
The model file names no subsystems; reactions are grouped by the subsystem or pathway that their identifiers have in BiGG, VMH, KEGG or MetaCyc, so a group may be only a fragment of its pathway.

- H2O + 2-Hydroxyhepta-2-4-dienedioate => 2,4-Dihydroxyhept-2-enedioate in the cytosol. 2hh24dd hydratase, encoded by WP_092339083.1.
- 2,4-Dihydroxyhept-2-enedioate => Pyruvate + Succinic semialdehyde in the cytosol. 2,4-dihydroxyhept-2-ene-1,7-dioic acid aldolase (EC 4.1.2.52), encoded by WP_092339085.1.
- Methylisocitrate <=> Pyruvate + Succinate in the cytosol. Methylisocitrate lyase (EC 4.1.3.30), encoded by WP_092340579.1.
- 5-Dehydro-D-gluconate + H+ + NADPH <=> D-Gluconate + NADP+ in the cytosol. 5-dehydro-D-gluconate reductase (EC 1.1.1.69), encoded by WP_092341761.1.
- ATP + D-Gluconate => 6-Phospho-D-gluconate + ADP + H+ in the cytosol. Gluconokinase (EC 2.7.1.12), encoded by WP_092340784.1.
- Adenosine + H2O => Adenine + D-Ribose in the cytosol. Adenosine hydrolase (EC 3.2.2.8), encoded by WP_092341677.1.
- ATP + D-Ribose => ADP + H+ + Alpha-D-Ribose 5-phosphate in the cytosol. Ribokinase (EC 2.7.1.15), encoded by WP_092338055.1.
- Alpha-D-Ribose 1-phosphate <=> Alpha-D-Ribose 5-phosphate in the cytosol. Phosphopentomutase (EC 5.4.2, 5.4.2.2, 5.4.2.7), encoded by WP_092340225.1.
- Methanol + NAD+ <=> Formaldehyde + H+ + NADH in the cytosol. Alcohol dehydrogenase (methanol) (EC 1.1.1.244), no gene assigned.
- H2O + NAD+ + Phenylacetaldehyde <=> 2 H+ + NADH + Phenylacetic acid in the cytosol. Aldehyde dehydrogenase (phenylacetaldehyde, NAD) (EC 1.2.1.5), encoded by WP_092339091.1.
- ATP + CoA + Phenylacetic acid => AMP + Phenylacetyl-CoA + Diphosphate in the cytosol. Phenylacetate-CoA ligase (EC 6.2.1.30), encoded by WP_092341981.1.
- H+ + NADPH + O2 + Phenylacetyl-CoA => H2O + NADP+ + Ring 1,2-epoxyphenylacetyl-CoA in the cytosol. Ring 1,2-phenylacetyl-CoA epoxidase (NADPH), encoded by WP_092106867.1 and WP_092341978.1 and WP_092341979.1 and WP_092341989.1 and WP_092341990.1.
- Ring 1,2-epoxyphenylacetyl-CoA <=> 2-oxepin-2(3H)-ylideneacetyl-CoA in the cytosol. Ring 1,2-epoxyphenylacetyl-CoA isomerase (oxepin-CoA forming), encoded by WP_092341988.1.
- 2-oxepin-2(3H)-ylideneacetyl-CoA + 2 H2O + NADP+ => 3-oxo-5,6-dehydrosuberyl-CoA + 2 H+ + NADPH in the cytosol. Oxepin-CoA hydrolase/ 3-oxo-5,6-dehydrosuberyl-CoA semialdehyde dehydrogenase (NADP+), encoded by WP_092338012.1.
- 3-oxo-5,6-dehydrosuberyl-CoA + CoA => 2,3-dehydroadipyl-CoA + Acetyl-CoA in the cytosol. 3-oxo-5,6-dehydrosuberyl-CoA thiolase (EC 2.3.1.223), encoded by WP_092338016.1 and WP_092341988.1.
- 2,3-dehydroadipyl-CoA + H2O <=> (3S)-3-Hydroxyadipyl-CoA in the cytosol. 2,3-dehydroadipyl-CoA hydratase (EC 4.2.1.17), encoded by WP_092340009.1 or WP_092340774.1.
- (3S)-3-Hydroxyadipyl-CoA + NAD+ <=> H+ + NADH + 3-Oxoadipyl-CoA in the cytosol. 3-hydroxyadipyl-CoA dehydrogenase (NAD+) (EC 1.1.1.35), no gene assigned.
- H2O + NADP+ + Propanal => 2 H+ + NADPH + Propionate (n-C3:0) in the cytosol. Aldehyde dehydrogenase (propanal, NADP), encoded by WP_092340045.1.
- ATP + CoA + Propionate (n-C3:0) => ADP + Phosphate + Propanoyl-CoA in the cytosol. Acetate-CoA ligase (ADP-forming) (EC 6.2.1.13), encoded by WP_092338814.1.
- H2O + Oxaloacetate + Propanoyl-CoA => 2-Methylcitrate + CoA + H+ in the cytosol. 2-methylcitrate synthase (EC 2.3.3.5), no gene assigned.
- 2-Methylcitrate => Cis-2-Methylaconitate + H2O in the cytosol. 2-methylcitrate dehydratase (EC 4.2.1.79), no gene assigned.
- Cis-2-Methylaconitate + H2O <=> Methylisocitrate in the cytosol. 2-methylisocitrate dehydratase (EC 4.2.1.99), encoded by WP_092341495.1.
- 2-Oxobutanoate + CoA + Ferredoxin (oxidized form 4:2) <=> CO2 + H+ + Propanoyl-CoA + Ferredoxin (reduced form 4:2) in the cytosol. Pyruvate synthase, no gene assigned.
- Butanal + H2O + Ferredoxin (oxidized form 4:2) <=> Butyrate (n-C4:0) + 3 H+ + Ferredoxin (reduced form 4:2) in the cytosol. Butyraldehyde:ferredoxin oxidoreductase, no gene assigned.
- 3-Methyl-2-oxobutanoate + CoA + Ferredoxin (oxidized form 4:2) <=> CO2 + H+ + Isobutyryl-CoA + Ferredoxin (reduced form 4:2) in the cytosol. 3-methyl-2-oxobutanoate dehydrogenase (ferredoxin), no gene assigned.
- (S)-3-Methyl-2-oxopentanoate + CoA + Ferredoxin (oxidized form 4:2) <=> CO2 + H+ + 2-Methylbutanoyl-CoA + Ferredoxin (reduced form 4:2) in the cytosol. 3-methyl-2-oxopentanoate dehydrogenase (ferredoxin), no gene assigned.
- Phosphate + Propanoyl-CoA => CoA + Propanoyl phosphate in the cytosol. Phosphate acetyltransferase (EC 2.3.1.8), no gene assigned.
- ADP + Propanoyl phosphate <=> ATP + Propionate (n-C3:0) in the cytosol. Propionate kinase (EC 2.7.2.15), encoded by WP_092340323.1.
- Butanal + H2O + NAD+ => Butyrate (n-C4:0) + 2 H+ + NADH in the cytosol. Aldehyde dehydrogenase (butanal, NAD), encoded by WP_092340947.1.
- Allantoate + 2 H+ + 2 H2O => CO2 + 2 Ammonium + (-)-Ureidoglycolate in the cytosol. Allantoate amidohydrolase (EC 3.5.3.9), encoded by WP_092339691.1.
- N-Acetyl-D-mannosamine + ATP => N-Acetyl-D-mannosamine 6-phosphate + ADP + H+ in the cytosol. N-acetyl-D-mannosamine kinase (EC 2.7.1.60), no gene assigned.
- N-Acetyl-D-mannosamine 6-phosphate <=> N-Acetyl-D-glucosamine 6-phosphate in the cytosol. N-acetylmannosamine 6-phosphate epimerase (EC 5.1.3.9), no gene assigned.
- N-Acetyl-D-glucosamine 6-phosphate + H2O => Acetate + D-Glucosamine 6-phosphate in the cytosol. N-acetylglucosamine-6-phosphate deacetylase (EC 3.5.1.25), encoded by WP_092339214.1.
- D-Glucosamine 6-phosphate + H2O => D-Fructose 6-phosphate + Ammonium in the cytosol. Glucosamine-6-phosphate deaminase (EC 3.5.99.6), encoded by WP_092339208.1 or WP_092339216.1.
- D-Mannose 6-phosphate <=> D-Fructose 6-phosphate in the cytosol. Mannose-6-phosphate isomerase (EC 5.3.1.8), encoded by WP_092342014.1.
- L-Arabinose <=> L-Ribulose in the cytosol. L-arabinose isomerase (EC 5.3.1.4), encoded by WP_092340392.1.
- ATP + L-Ribulose => ADP + H+ + L-Ribulose 5-phosphate in the cytosol. L-ribulokinase (L-ribulose) (EC 2.7.1.16), encoded by WP_092340394.1.
- L-Ribulose 5-phosphate <=> D-Xylulose 5-phosphate in the cytosol. L-ribulose-phosphate 4-epimerase (EC 5.1.3.4), encoded by WP_092340393.1.
- L-Arginine + H2O => L-Citrulline + Ammonium in the cytosol. Arginine deiminase (EC 3.5.3.6), encoded by WP_092338647.1.
- H2O + Cyclic diguanosine monophosphate => H+ + 5-Phosphoguanylyl(3->5)guanosine in the cytosol. 3,5-cyclic-nucleotide phosphodiesterase, encoded by WP_092112483.1 or WP_092340315.1.
- Cytidine + H2O => Cytosine + D-Ribose in the cytosol. Cytidine hydrolase (EC 3.2.2.8), encoded by WP_092341599.1 or WP_092341677.1.
- ATP + Deoxyribose => 2-Deoxy-D-ribose 5-phosphate + ADP + H+ in the cytosol. Deoxyribokinase (EC 2.7.1.15), no gene assigned.
- 2-Deoxy-D-ribose 5-phosphate => Acetaldehyde + Glyceraldehyde 3-phosphate in the cytosol. Deoxyribose-phosphate aldolase (EC 4.1.2.4), encoded by WP_092340945.1.
- Acetaldehyde + H2O + NAD+ => Acetate + 2 H+ + NADH in the cytosol. Aldehyde dehydrogenase (acetaldehyde, NAD) (EC 1.2.1.5), encoded by WP_092338460.1 or WP_092339091.1 or WP_092340045.1 or WP_092340947.1 or WP_092341304.1 or WP_092342189.1.
- Acetaldehyde + H2O + NADP+ => Acetate + 2 H+ + NADPH in the cytosol. Aldehyde dehydrogenase (acetaldehyde, NADP) (EC 1.2.1.5), encoded by WP_092340045.1.
- D-Tagatose 1,6-biphosphate <=> Dihydroxyacetone phosphate + Glyceraldehyde 3-phosphate in the cytosol. Tagatose-bisphosphate aldolase (EC 4.1.2.40), no gene assigned.
- Glycerol 3-phosphate + NADP+ <=> Dihydroxyacetone phosphate + H+ + NADPH in the cytosol. Glycerol-3-phosphate dehydrogenase (NADP) (EC 1.1.1.94), encoded by WP_092341232.1.
- L-Rhamnulose 1-phosphate <=> Dihydroxyacetone phosphate + L-Lactaldehyde in the cytosol. Rhamnulose-1-phosphate aldolase (EC 4.1.2.19), no gene assigned.
- H2O + L-Lactaldehyde + NAD+ => 2 H+ + L-Lactate + NADH in the cytosol. Lactaldehyde dehydrogenase (EC 1.2.1.22), encoded by WP_092340045.1 or WP_092340947.1.
- H2O + Sucrose 6-phosphate => D-Fructose + D-Glucose 6-phosphate in the cytosol. Beta-fructofuranosidase (EC 3.2.1.26), no gene assigned.
- ATP + D-Fructose => ADP + D-Fructose 6-phosphate + H+ in the cytosol. Hexokinase (D-fructose:ATP) (EC 2.7.1.4), encoded by WP_092339504.1 or WP_092340444.1.
- D-Glucose <=> D-Fructose in the cytosol. Xylose isomerase (EC 5.3.1.5), encoded by WP_092340359.1.
- D-Glucose 1-phosphate <=> D-Glucose 6-phosphate in the cytosol. Phosphoglucomutase (EC 5.4.2.5), encoded by WP_092338824.1 or WP_092340153.1.
- D-Glucose 6-phosphate + UDPglucose => H+ + Alpha,alpha'-Trehalose 6-phosphate + UDP in the cytosol. Alpha,alpha-trehalose-phosphate synthase (UDP-forming) (EC 2.4.1.15), encoded by WP_092341405.1.
- H2O + Alpha,alpha'-Trehalose 6-phosphate => D-Glucose 6-phosphate + D-Glucose in the cytosol. Trehalose-6-phosphate hydrolase (EC 3.2.1.93), encoded by WP_092341307.1.
- Formyl-CoA + Oxalate <=> Formate + Oxalyl-CoA in the cytosol. Formyl-CoA Transferase (EC 2.8.3.16), encoded by WP_092339400.1.
- ATP + D-Fructose 1-phosphate => ADP + D-Fructose 1,6-bisphosphate + H+ in the cytosol. Fructose-1-phosphate kinase (EC 2.7.1.56), encoded by WP_092340601.1.
- ATP + D-Galactose <=> ADP + Alpha-D-Galactose 1-phosphate + H+ in the cytosol. Galactokinase (EC 2.7.1.6), encoded by WP_092340396.1.
- Galactitol 1-phosphate + NAD+ <=> H+ + NADH + D-Tagatose 6-phosphate in the cytosol. Galactitol-1-phosphate dehydrogenase (EC 1.1.1.251, 1.1.1.), encoded by WP_092338799.1.
- ATP + D-Tagatose 6-phosphate => ADP + H+ + D-Tagatose 1,6-biphosphate in the cytosol. Phosphofructokinase (EC 2.7.1.56), encoded by WP_092339210.1 or WP_092340601.1.
- D-Glucuronate <=> D-Fructuronate in the cytosol. Glucuronate isomerase (D-glucuronate) (EC 5.3.1.12), no gene assigned.
- D-Mannonate + NAD+ <=> D-Fructuronate + H+ + NADH in the cytosol. Mannonate oxidoreductase (EC 1.1.1.57), encoded by WP_092338589.1 or WP_092340164.1.
- Hydroxypyruvate <=> 2-Hydroxy-3-oxopropanoate in the cytosol. Hydroxypyruvate isomerase (EC 5.3.1.22), encoded by WP_092341100.1.
- Myo-Inositol + NADP+ <=> H+ + NADPH + 2-Inosose in the cytosol. Ketoinositol reductase, encoded by WP_092339184.1.
- H2O + Lactose => D-Galactose + D-Glucose in the periplasm. B-galactosidase (EC 3.2.1.23), no gene assigned.
- Maltopentaose + Phosphate <=> D-Glucose 1-phosphate + Maltotetraose in the cytosol. Maltodextrin phosphorylase (maltopentaose) (EC 2.4.1.1), no gene assigned.
- H2O + Maltotetraose => D-Glucose + Maltotriose in the cytosol. Maltodextrin glucosidase (maltotetraose), no gene assigned.
- H2O + Maltotriose => D-Glucose + Maltose in the cytosol. Maltodextrin glucosidase (maltotriose) (EC 3.2.1.20), no gene assigned.
- Trehalose <=> Maltose in the cytosol. Maltose trehalose isomerase (EC 5.4.99.16), encoded by WP_092339851.1 or WP_092340131.1.
- D-Mannonate => 2-Dehydro-3-deoxy-D-gluconate + H2O in the cytosol. D-mannonate hydrolyase (EC 4.2.1.8), no gene assigned.
- 2-Dehydro-3-deoxy-D-gluconate + ATP => 2-Dehydro-3-deoxy-D-gluconate 6-phosphate + ADP + H+ in the cytosol. 2-dehydro-3-deoxygluconokinase (EC 2.7.1.45), no gene assigned.
- 2-Oxobutanoate + CoA => Formate + Propanoyl-CoA in the cytosol. 2-Oxobutanoate formate lyase (EC 2.3.1.54), encoded by WP_092339665.1 or (WP_092339665.1 and WP_092339857.1).
- H2O + 2-Oxopent-4-enoate => 4-Hydroxy-2-oxopentanoate in the cytosol. 2-oxopent-4-enoate hydratase (EC 4.2.1.80), encoded by WP_092339083.1.
- 2-Phosphoglycolate + H2O => Glycolate + Phosphate in the cytosol. Phosphoglycolate phosphatase (EC 3.1.3.18), encoded by WP_092338086.1 or WP_092338525.1 or WP_092342274.1.
- Glycolate + Ubiquinone-8 => Glyoxylate + Ubiquinol-8 in the cytosol. Glycolate oxidase, encoded by WP_092340969.1.
- Glycolate + Menaquinone 8 => Glyoxylate + Menaquinol 8 in the cytosol. Glycolate oxidase, encoded by WP_092340969.1.
- 2-Demethylmenaquinone 8 + Glycolate => 2-Demethylmenaquinol 8 + Glyoxylate in the cytosol. Glycolate oxidase, encoded by WP_092340969.1.
- D-Mannose 1-phosphate <=> D-Mannose 6-phosphate in the cytosol. Phosphomannomutase (EC 5.4.2.8), encoded by WP_092339411.1 or WP_092341636.1.
- H2O + D-Mannose 6-phosphate => D-Mannose + Phosphate in the cytosol. Mannose 6-phosphate phosphatase, encoded by WP_092339526.1.
- ATP + D-Mannose => ADP + H+ + D-Mannose 6-phosphate in the cytosol. Hexokinase (D-mannose:ATP) (EC 2.7.1.7), encoded by WP_092339504.1.
- L-Rhamnose <=> L-Rhamnulose in the cytosol. L-rhamnose isomerase (EC 5.3.1.14), encoded by WP_092341250.1.
- ATP + L-Rhamnulose => ADP + H+ + L-Rhamnulose 1-phosphate in the cytosol. Rhamnulokinase (EC 2.7.1.5), encoded by WP_092341261.1.
- UDPglucose <=> UDPgalactose in the cytosol. UDPglucose 4-epimerase (EC 5.1.3.2), encoded by WP_092340246.1 or WP_092340358.1 or WP_092342008.1 or WP_092342012.1.
- H2O + Uridine => D-Ribose + Uracil in the cytosol. Uridine hydrolase (EC 3.2.2.3), encoded by WP_092341599.1 or WP_092341677.1.
- D-Xylose <=> D-Xylulose in the cytosol. Xylose isomerase (EC 5.3.1.5), encoded by WP_092340359.1.
- ATP + D-Xylulose => ADP + H+ + D-Xylulose 5-phosphate in the cytosol. Xylulokinase (EC 2.7.1.17), encoded by WP_092338797.1 or WP_092341252.1 or WP_092341284.1.
- Glycerol 3-phosphate + H2O => Glycerol + Phosphate in the cytosol. Glycerol-3-phosphatase (EC 3.1.3.21), encoded by WP_092340823.1.
- ATP + Glycerol => ADP + Glycerol 3-phosphate + H+ in the cytosol. Glycerol kinase (EC 2.7.1.30), encoded by WP_092339028.1 or WP_092341280.1.

Genes: WP_092339083.1, WP_092341761.1, WP_092338814.1, WP_092341677.1, WP_092339214.1, WP_092339091.1, WP_092338460.1, WP_092340045.1, WP_092340947.1, WP_092341304.1, WP_092342189.1, WP_092339691.1, WP_092340392.1, WP_092338647.1, WP_092112483.1, WP_092340315.1, WP_092341599.1, WP_092340009.1, WP_092340774.1, WP_092339085.1, WP_092340945.1, WP_092339400.1, WP_092340601.1, WP_092341232.1, WP_092340823.1, WP_092339208.1, WP_092339216.1, WP_092340396.1, WP_092338799.1, WP_092340969.1, WP_092339028.1, WP_092341280.1, WP_092340784.1, WP_092339504.1, WP_092340444.1, WP_092341100.1, WP_092339184.1, WP_092342014.1, WP_092338589.1, WP_092340164.1, WP_092340579.1, WP_092341495.1, WP_092339526.1, WP_092339851.1, WP_092340131.1, WP_092339665.1, WP_092339857.1, WP_092338012.1, WP_092338016.1, WP_092341988.1, WP_092106867.1, WP_092341978.1, WP_092341979.1, WP_092341989.1, WP_092341990.1, WP_092341981.1, WP_092339210.1, WP_092338086.1, WP_092338525.1, WP_092342274.1, WP_092338824.1, WP_092340153.1, WP_092339411.1, WP_092341636.1, WP_092340323.1, WP_092340225.1, WP_092338055.1, WP_092340394.1, WP_092340393.1, WP_092341250.1, WP_092341261.1, WP_092341307.1, WP_092341405.1, WP_092340246.1, WP_092340358.1, WP_092342008.1, WP_092342012.1, WP_092340359.1, WP_092338797.1, WP_092341252.1, WP_092341284.1

Subsystem: Alternate Carbon Metabolism